Organism: Brucella melitensis bv. 1 str. 16M. Proteins placed by automatic annotation (unreviewed entries).

Member: aldose 1-epimerase (EC 5.1.3.3). Genes: BMEI1109 (Q8YGP9)
  alpha-D-glucose = beta-D-glucose [RHEA:10264]

Pathway: hexose metabolism (carbohydrate metabolism) in Brucella melitensis bv. 1 str. 16M.
